Urate degradation in Dromaius novaehollandiae

Class: Purine metabolism. Proteins placed by automatic annotation (unreviewed entries).

Sub-pathway: (S)-allantoin from urate
Step 1 of 3: factor independent urate hydroxylase (EC 1.7.3.3). Genes: LOC112993126 (A0A8C4K2X7)
  urate + O2 + H2O = 5-hydroxyisourate + H2O2 [RHEA:21368]
